D-tagatose 6-phosphate degradation in Allocoprococcus comes

Class: Carbohydrate metabolism. Proteins placed by automatic annotation (unreviewed entries).

Sub-pathway: D-glyceraldehyde 3-phosphate and glycerone phosphate from D-tagatose 6-phosphate
Step 1 of 2: tagatose-6-phosphate kinase (EC 2.7.1.144). Genes: rbsK (DWX03_03650, A0A3R5X6M1), pfkB (DWX03_14770, A0A412Q9Q6)
  D-tagatofuranose 6-phosphate + ATP = D-tagatofuranose 1,6-bisphosphate + ADP + H(+) [RHEA:12420]
